A KEGG organism pathway
Organism: Caloenas nicobarica (Nicobar pigeon) (Eukaryotes > Animals > Birds > other Neoaves)
The steps and any description are KEGG's general ones. This genome's genes are matched to them by orthology.
Only part of this genome's gene assignments is listed here.

## Interactions and regulation (reference wiring, genes placed by orthology)
  Key: -> activation, -| inhibition, => induced expression, =| repressed expression, --- binding, -+- dissociation, ..> indirect effect, -/- lost interaction, ... state change.
  CYBB -> CAMK2D group (CAMK2D, CAMK2G, CAMK2A, CAMK2B)
  CAMK2D group -> the complex of SLC25A31 group (SLC25A31, SLC25A4, SLC25A5, SLC25A6) + VDAC1/VDAC2/VDAC3 + PPID (indirect effect)
  TNFSF10 -> 135998489 [TNFRSF10A_B]
  135998489 [TNFRSF10A_B] -> RIPK1
  TNFRSF1A -> TRADD
  TRADD --- TRAF2/TRAF5; RIPK1
  TRAF2/TRAF5 --- the complex of BIRC2/XIAP + SHARPIN/RNF31
  the complex of BIRC2/XIAP + SHARPIN/RNF31 -| RIPK1 (ubiquitination)
  SHARPIN/RNF31 --- BIRC2/XIAP; SPATA2L/SPATA2
  SPATA2L/SPATA2 -> CYLD/135985177 [CYLD]
  CYLD/135985177 [CYLD] -> RIPK1
  the complex of VDAC1/VDAC2/VDAC3 + PPID --- SLC25A31 group
  FASLG -> FAS
  IFNG/136002463 [IFNA] -> IFNAR1 group (IFNAR1, IFNGR1, IFNGR2, 135996283 [IFNAR2])
  IFNAR1 group -> JAK1 group (JAK1, JAK2, JAK3, TYK2)
  JAK1 group -> STAT1 group (STAT1, STAT2, STAT3, STAT4, STAT6, 135997911 [STAT5B])
  STAT1 group => EIF2AK2; RIPK1
  RIPK1 -| SLC25A31 group (indirect effect)
  EIF2AK2 -> RIPK1
  SQSTM1 -> RIPK1
  HSP90AA1 -> RIPK1
  Calcium cation -> PLA2G4F group (PLA2G4F, 135989934 [PLA2G4], 135989935 [PLA2G4], 135989938 [PLA2G4]); CAPN11/CAPN1/135987766 [CAPN2]
  MAPK10/MAPK8/MAPK9 -| FTH1/135989955 [FTH1] (indirect effect)
  PARP1 -> Calcium cation
  CAPN11/CAPN1/135987766 [CAPN2] -> BID
  TLR3 -> TICAM1
  HSP90AA1 -> MLKL
  MLKL -> PGAM5
  PGAM5 -> DNM1L (dephosphorylation)
  135993069 [H2A]/135993163 [H2A] --- the complex of AIFM1 + PPIA
  CHMP2A group (CHMP2A, CHMP2B, CHMP3, CHMP4C, CHMP6, VPS4B, VPS4A, CHMP1A, CHMP1B, CHMP5, CHMP7) --- MLKL
  MLKL -> TRPM7
  135995707 [CASP1] -> 135998428 [IL1B]

## Genes
  GLUD1 (135990729): glutamate dehydrogenase (NAD(P)+) [K00261; EC 1.4.1.3]
  135993863: glutamate dehydrogenase (NAD(P)+) [K00261; EC 1.4.1.3]
  FTH1 (135989358): ferritin heavy chain [K00522; EC 1.16.3.1]
  135989955: ferritin heavy chain [K00522; EC 1.16.3.1]
  135986451: glycogen phosphorylase [K00688; EC 2.4.1.1]
  PYGL (135989075): glycogen phosphorylase [K00688; EC 2.4.1.1]
  CAPN11 (135986430): calpain-1 [K01367; EC 3.4.22.52]
  CAPN1 (136000321): calpain-1 [K01367; EC 3.4.22.52]
  135995707: caspase 1 [K01370; EC 3.4.22.36]
  135996560: glutamine synthetase [K01915; EC 6.3.1.2]
  GLUL (135996887): glutamine synthetase [K01915; EC 6.3.1.2]
  BCL2 (135986127): apoptosis regulator Bcl-2 [K02161]
  FADD (135989373): FAS-associated death domain protein [K02373]
  RIPK1 (135985468): receptor-interacting serine/threonine-protein kinase 1 [K02861; EC 2.7.11.1]
  TNFRSF1A (136003195): tumor necrosis factor receptor superfamily member 1A [K03158]
  TRADD (135991987): tumor necrosis factor receptor type 1-associated DEATH domain protein [K03171]
  TRAF2 (135996660): TNF receptor-associated factor 2 [K03173; EC 2.3.2.27]
  PPIA (135998422): peptidyl-prolyl cis-trans isomerase A (cyclophilin A) [K03767; EC 5.2.1.8]
  135987766: calpain-2 [K03853; EC 3.4.22.53]
  HSP90AA1 (135989194): molecular chaperone HtpG [K04079]
  FASLG (135996864): tumor necrosis factor ligand superfamily member 6 [K04389]
  FAS (135990937): tumor necrosis factor receptor superfamily member 6 [K04390]
  MAPK10 (135987959): mitogen-activated protein kinase 8/9/10 (c-Jun N-terminal kinase) [K04440; EC 2.7.11.24]
  MAPK8 (135990614): mitogen-activated protein kinase 8/9/10 (c-Jun N-terminal kinase) [K04440; EC 2.7.11.24]
  MAPK9 (135993717): mitogen-activated protein kinase 8/9/10 (c-Jun N-terminal kinase) [K04440; EC 2.7.11.24]
  JAK2 (136001424): Janus kinase 2 [K04447; EC 2.7.10.2]
  CAMK2D (135988082): calcium/calmodulin-dependent protein kinase (CaM kinase) II [K04515; EC 2.7.11.17]
  CAMK2G (135990687): calcium/calmodulin-dependent protein kinase (CaM kinase) II [K04515; EC 2.7.11.17]
  CAMK2A (135993803): calcium/calmodulin-dependent protein kinase (CaM kinase) II [K04515; EC 2.7.11.17]
  CAMK2B (135998523): calcium/calmodulin-dependent protein kinase (CaM kinase) II [K04515; EC 2.7.11.17]
  135998428: interleukin 1 beta [K04519]
  IFNG (135999342): interferon gamma [K04687]
  STAT3 (135998223): signal transducer and activator of transcription 3 [K04692]
  TNFSF10 (135991389): tumor necrosis factor ligand superfamily member 10 [K04721]
  135998489: tumor necrosis factor receptor superfamily member 10A/B [K04722]
  CFLAR (135990375): CASP8 and FADD-like apoptosis regulator [K04724]
  XIAP (135993598): E3 ubiquitin-protein ligase XIAP [K04725; EC 2.3.2.27]
  BID (135998073): BH3 interacting domain death agonist [K04726]
  AIFM1 (135993580): apoptosis-inducing factor 1 [K04727; EC 1.-.-.-]
  TRPM7 (135992299): transient receptor potential cation channel subfamily M member 7 [K04982; EC 2.7.11.1]
  IFNAR1 (135990941): interferon receptor 1 [K05130]
  135996283: interferon receptor 2 [K05131]
  IFNGR1 (135986853): interferon gamma receptor 1 [K05132]
  IFNGR2 (135997943): interferon gamma receptor 2 [K05133]
  TLR3 (135987977): toll-like receptor 3 [K05401]
  136002463: interferon alpha [K05414]
  TICAM1 (135999000): toll-like receptor adapter molecule 1 [K05842]
  VDAC1 (135993793): voltage-dependent anion channel protein 1 [K05862]
  SLC25A31 (135988165): solute carrier family 25 (mitochondrial adenine nucleotide translocator), member 4/5/6/31 [K05863]
  SLC25A4 (135988247): solute carrier family 25 (mitochondrial adenine nucleotide translocator), member 4/5/6/31 [K05863]
  SLC25A5 (135993293): solute carrier family 25 (mitochondrial adenine nucleotide translocator), member 4/5/6/31 [K05863]
  SLC25A6 (136002272): solute carrier family 25 (mitochondrial adenine nucleotide translocator), member 4/5/6/31 [K05863]
  PPID (135987941): peptidyl-prolyl isomerase D [K05864; EC 5.2.1.8]
  135985177: ubiquitin carboxyl-terminal hydrolase CYLD [K08601; EC 3.4.19.12]
  CYLD (135991875): ubiquitin carboxyl-terminal hydrolase CYLD [K08601; EC 3.4.19.12]
  MLKL (135992161): mixed lineage kinase domain-like [K08849; EC 2.7.11.1]
  TRAF5 (135986992): TNF receptor-associated factor 5 [K09849]
  TLR4 (135996551): toll-like receptor 4 [K10160]
  SHARPIN (135985639): RanBP-type and C3HC4-type zinc finger-containing protein 1 [K10630; EC 2.3.2.31]
  HMGB1 (135997156): high mobility group protein B1 [K10802]
  JAK1 (136001466): Janus kinase 1 [K11217; EC 2.7.10.2]
  JAK3 (135998918): Janus kinase 3 [K11218; EC 2.7.10.2]
  TYK2 (136000930): non-receptor tyrosine-protein kinase TYK2 [K11219; EC 2.7.10.2]
  STAT1 (135990085): signal transducer and activator of transcription 1 [K11220]
  STAT2 (136000433): signal transducer and activator of transcription 2 [K11221]
  STAT4 (135990086): signal transducer and activator of transcription 4 [K11222]
  135997911: signal transducer and activator of transcription 5B [K11224]
  STAT6 (136000616): signal transducer and activator of transcription 6 [K11225]
  135993069: histone H2A type 2-B-like [K11251]
  135993163: histone H2A-beta, sperm-like [K11251]
  TNFAIP3 (135986813): tumor necrosis factor, alpha-induced protein 3 [K11859; EC 3.4.19.12]
  RNF31 (135999456): E3 ubiquitin-protein ligase RNF31 [K11974; EC 2.3.2.31]
  CHMP2A (136001252): charged multivesicular body protein 2A [K12191]
  CHMP2B (135994233): charged multivesicular body protein 2B [K12192]
  CHMP3 (135987892): charged multivesicular body protein 3 [K12193]
  CHMP6 (135996165): charged multivesicular body protein 6 [K12195]
  VPS4B (135985210): vacuolar protein-sorting-associated protein 4 [K12196]
  VPS4A (135991904): vacuolar protein-sorting-associated protein 4 [K12196]
  CHMP1A (135991933): charged multivesicular body protein 1 [K12197]
  CHMP1B (135993610): charged multivesicular body protein 1 [K12197]
  CHMP5 (135985619): charged multivesicular body protein 5 [K12198]
  SMPD1 (135984572): sphingomyelin phosphodiesterase [K12350; EC 3.1.4.12]
  SQSTM1 (135994029): sequestosome 1 [K14381]
  VDAC2 (135990648): voltage-dependent anion channel protein 2 [K15040]
  VDAC3 (135998534): voltage-dependent anion channel protein 3 [K15041]
  CHMP7 (135998579): charged multivesicular body protein 7 [K15053]
  PGAM5 (135995154): serine/threonine-protein phosphatase PGAM5 [K15637; EC 3.1.3.16]
  BIRC2 (136001727): baculoviral IAP repeat-containing protein 2/3 [K16060]
  EIF2AK2 (135986739): eukaryotic translation initiation factor 2-alpha kinase 2 [K16195; EC 2.7.11.1]
  PLA2G4F (135989263): cytosolic phospholipase A2 zeta [K16342; EC 3.1.1.4]
  135989934: cytosolic phospholipase A2 epsilon-like [K16342; EC 3.1.1.4]
  135989935: cytosolic phospholipase A2 epsilon-like [K16342; EC 3.1.1.4]
  135989938: cytosolic phospholipase A2 epsilon-like [K16342; EC 3.1.1.4]
  DNM1L (135987019): dynamin 1-like protein [K17065; EC 3.6.5.5]
  SPATA2L (135992123): spermatogenesis-associated protein 2 [K17595]
  SPATA2 (135994873): spermatogenesis-associated protein 2 [K17595]
  CYBB (135995445): NADPH oxidase 2 [K21421; EC 1.-.-.-]
  PARP1 (135987498): poly [ADP-ribose] polymerase 1 [K24070; EC 2.4.2.30]
  CHMP4C (135985346): charged multivesicular body protein 4C [K24782]

The pathway described above: Necroptosis - Caloenas nicobarica (Nicobar pigeon)
KEGG pathway cnic04217
Class: Cellular Processes > Cell growth and death
